Arginine and proline metabolism in Mesoplasma florum L1 L1 ATCC 33453
Subsystem of EMBL GEMs Mesoplasma florum L1 L1 ATCC 33453, a genome-scale metabolic model of Mesoplasma florum L1 L1 ATCC 33453. It holds 7 reactions and 5 genes.
The model file names no subsystems; reactions are grouped by the subsystem or pathway that their identifiers have in BiGG, VMH, KEGG or MetaCyc, so a group may be only a fragment of its pathway.

1. Aminopeptidase (pro-gly) (AMPTASEPG)
   H2O + L-Prolinylglycine => Glycine + L-Proline  (cytosol)
   Genes: YP_053310.1 or YP_053311.1 or YP_053312.1

2. Ornithine transaminase (ORNTA), EC 2.6.1.13
   2-Oxoglutarate + Ornithine => L-Glutamate + L-Glutamate 5-semialdehyde  (cytosol)

3. L-glutamate 5-semialdehyde dehydratase (spontaneous) (G5SADs)
   L-Glutamate 5-semialdehyde => 1-Pyrroline-5-carboxylate + H+ + H2O  (cytosol)
   Genes: none (spontaneous)

4. Pyrroline-5-carboxylate reductase (P5CR), EC 1.5.1.2
   1-Pyrroline-5-carboxylate + 2 H+ + Nicotinamide adenine dinucleotide phosphate - reduced => Nicotinamide adenine dinucleotide phosphate + L-Proline  (cytosol)
   Genes: YP_053285.1

5. Pyrroline-5-carboxylate reductase(nadh) (P5CRx), EC 1.5.99.8
   1-Pyrroline-5-carboxylate + 2 H+ + Nicotinamide adenine dinucleotide - reduced => Nicotinamide adenine dinucleotide + L-Proline  (cytosol)
   Genes: YP_053285.1

6. Succinate-semialdehyde dehydrogenase (NAD) (SSALx), EC 1.2.1.24
   H2O + Nicotinamide adenine dinucleotide + Succinic semialdehyde => 2 H+ + Nicotinamide adenine dinucleotide - reduced + Succinate  (cytosol)
   Genes: YP_053500.1

7. Succinate-semialdehyde dehydrogenase (NADP) (SSALy), EC 1.2.1.79
   H2O + Nicotinamide adenine dinucleotide phosphate + Succinic semialdehyde => 2 H+ + Nicotinamide adenine dinucleotide phosphate - reduced + Succinate  (cytosol)
   Genes: YP_053500.1